Organism: Spirodela polyrhiza
Source: MapMan bin assignment (MapMan store resource 545)

Genes assigned to this bin (1):
- spipo11g0065400

MapMan bin: RNA processing > organelle machinery > pre-RNA splicing > mitochondrial RNA splicing > trans-splicing factor (OTP43)
Identifier: 16.6.1.2.7
Parent bin: RNA processing > organelle machinery > pre-RNA splicing > mitochondrial RNA splicing
